# alpha-Linolenic acid metabolism - Parabacteroides faecis
KEGG pathway pfai00592
Organism: Parabacteroides faecis (Prokaryotes > Bacteria > Bacteroidota > Parabacteroides)
Derived from the reference map by orthology, which does not show that the pathway is active here.
Class: Metabolism > Lipid metabolism

Reactions
  Phosphatidylcholine => (9Z,12Z,15Z)-Octadecatrienoic acid. Phosphatidylcholine + H2O <=> 1-Acyl-sn-glycero-3-phosphocholine + (9Z,12Z,15Z)-Octadecatrienoic acid (R07859, EC 3.1.1.4). Catalysed by phospholipase A1/A2: NXY11_01235.
  Phosphatidylcholine => (9Z,12Z,15Z)-Octadecatrienoic acid. Phosphatidylcholine + H2O <=> 2-Acyl-sn-glycero-3-phosphocholine + (9Z,12Z,15Z)-Octadecatrienoic acid (R07860, EC 3.1.1.32). Catalysed by phospholipase A1/A2: NXY11_01235.
